D-serine degradation

Organism: Zea mays CML69
Source: MaizeGDB_E2P2_CML69 E2P2 pathway table (computationally predicted pathway/genome database)

Identifier: PWY0-1535
Pathway class: D-Amino Acid Degradation
Part of: D-serine metabolism
Linked pathways: D-serine -> serine racemization
Evidence in the reference record: experimental

Reaction steps:
1. D-serine => 2-aminoprop-2-enoate + H2O (RXN-15581)
   no enzyme is linked to this step in the database
2. 2-aminoprop-2-enoate => 2-iminopropanoate (RXN-15124; spontaneous)
3. 2-iminopropanoate + H2O => pyruvate + ammonium (EC 3.5.99.10; RXN-15127; spontaneous)
   enzyme: 2-iminobutanoate/2-iminopropanoate deaminase, encoded by Zm00020ab327160

Genes (1): Zm00020ab327160
